Prephenate biosynthesis in Shewanella insulae

Class: Metabolic intermediate biosynthesis. Proteins placed by automatic annotation (unreviewed entries).

Other members. Genes: tyrA (GNT65_05120, A0A6L7HV41)
